L-valine biosynthesis in Nitratiruptor tergarcus DSM 16512

Class: Amino-acid biosynthesis. Proteins placed by automatic annotation (unreviewed entries).

Sub-pathway: L-valine from pyruvate
Step 1 of 4: acetolactate synthase (EC 2.2.1.6). Genes: SAMN05660197_1405 (A0A1W1WTD7), SAMN05660197_1404 (A0A1W1WTH9)
  2 pyruvate + H(+) = (2S)-2-acetolactate + CO2 [RHEA:25249]
Step 2 of 4: ketol-acid reductoisomerase (NADP(+)) (EC 1.1.1.86); ketol-acid reductoisomerase [NAD(P)(+)] (EC 1.1.1.383). Genes: ilvC (SAMN05660197_1185, A0A1W1WSS8)
  (2R)-2,3-dihydroxy-3-methylbutanoate + NADP(+) = (2S)-2-acetolactate + NADPH + H(+) [RHEA:22068]
  (2R,3R)-2,3-dihydroxy-3-methylpentanoate + NADP(+) = (S)-2-ethyl-2-hydroxy-3-oxobutanoate + NADPH + H(+) [RHEA:13493]
Step 3 of 4: dihydroxy-acid dehydratase (EC 4.2.1.9). Genes: ilvD (SAMN05660197_0568, A0A1W1WS09)
  (2R,3R)-2,3-dihydroxy-3-methylpentanoate = (S)-3-methyl-2-oxopentanoate + H2O [RHEA:27694]
  (2R)-2,3-dihydroxy-3-methylbutanoate = 3-methyl-2-oxobutanoate + H2O [RHEA:24809]
Step 4 of 4: branched-chain-amino-acid transaminase (EC 2.6.1.42). Genes: ilvE (SAMN05660197_0099, A0A1W1WQQ2)
  L-isoleucine + 2-oxoglutarate = (S)-3-methyl-2-oxopentanoate + L-glutamate [RHEA:24801]
  L-leucine + 2-oxoglutarate = 4-methyl-2-oxopentanoate + L-glutamate [RHEA:18321]
  L-valine + 2-oxoglutarate = 3-methyl-2-oxobutanoate + L-glutamate [RHEA:24813]
